# 2-Oxopent-4-enoate Metabolism (SMP0645362, PW685707)

Organism: Escherichia coli (strain 55989 / EAEC)
Category: Metabolite Pathway / Metabolic
Propagated by homology from SMP0001904

## Summary
The pathway starts with trans-cinnamate interacting with a hydrogen ion, an oxygen molecule, and a NADH through a cinnamate dioxygenase resulting in a NAD and a cis-3-(3-Carboxyethenyl)-3,5-cyclohexadiene-1,2-diol which then interact together through a 2,3-dihydroxy-2,3-dihydrophenylpropionate dehydrogenase resulting in the release of a hydrogen ion, an NADH molecule and a 2,3 dihydroxy-trans-cinnamate. The second way by which the 2,3 dihydroxy-trans-cinnamate is acquired is through a 3-hydroxy-trans-cinnamate interacting with a hydrogen ion, a NADH and an oxygen molecule through a 3-(3-hydroxyphenyl)propionate 2-hydroxylase resulting in the release of a NAD molecule, a water molecule and a 2,3-dihydroxy-trans-cinnamate. The compound 2,3 dihydroxy-trans-cinnamate then interacts with an oxygen molecule through a 2,3-dihydroxyphenylpropionate 1,2-dioxygenase resulting in a hydrogen ion and a 2-hydroxy-6-oxonona-2,4,7-triene-1,9-dioate. The latter compound then interacts with a water molecule through a 2-hydroxy-6-oxononatrienedioate hydrolase resulting in a release of a hydrogen ion, a fumarate molecule and (2Z)-2-hydroxypenta-2,4-dienoate. The latter compound reacts spontaneously to isomerize into a 2-oxopent-4-enoate. This compound is then hydrated through a 2-oxopent-4-enoate hydratase resulting in a 4-hydroxy-2-oxopentanoate. This compound then interacts with a 4-hydroxy-2-ketovalerate aldolase resulting in the release of a pyruvate, and an acetaldehyde. The acetaldehyde then interacts with a coenzyme A and a NAD molecule through a acetaldehyde dehydrogenase resulting in a hydrogen ion, a NADH and an acetyl-coa which can be incorporated into the TCA cycle

## Proteins
3-phenylpropionate/cinnamic acid dioxygenase ferredoxin subunit; Nitric oxide reductase FlRd-NAD(+) reductase; 3-phenylpropionate/cinnamic acid dioxygenase subunit beta; Oxygenase; Pimeloyl-[acyl-carrier protein] methyl ester esterase; 2-isopropylmalate synthase; Phosphofructokinase

## Genes in the diagram
envC, hdhA, hcaC, norW, hcaF, yeaW, bioH, leuA, pfkB, visC

## Compounds and other labels in the diagram
(2Z)-2-hydroxypenta-2,4-dienoate; 2-Hydroxy-2,4-pentadienoate; 2-Hydroxy-3-(4-hydroxyphenyl)propenoic acid; 2-Hydroxy-6-ketononadienedicarboxylate; 2-Hydroxy-6-ketononatrienedioate; 2-oxopent-4-enoate; 3-(2,3-dihydroxyphenyl)propanoate; 3-(3-Hydroxyphenyl)propanoic acid; 4-hydroxy-2-oxopentanoate; Acetaldehyde; Acetyl-CoA; cis-3-(3-Carboxyethenyl)-3,5-cyclohexadiene-1,2-diol; Coenzyme A; Fumaric acid; Hydrogen Ion; m-Coumaric acid; NAD; NADH; NAD  H+; Oxygen; Protein; Pyruvic acid; Succinic acid; trans-Cinnamic acid; Water

## Reactions among these elements
1. (2Z)-2-hydroxypenta-2,4-dienoate => 2-oxopent-4-enoate
2. 2-Hydroxy-2,4-pentadienoate => 2-oxopent-4-enoate